Purine salvage in Selenobaculum gbiensis ICN-92133

Genome GCF_030273445.1 (Negativicutes); 2 of 5 orthologous groups present.

- XapA, Purine nucleoside phosphorylase (COG0005; EC 2.4.2.1): P3F81_RS04215 (WP_147667800.1, 274 aa), P3F81_RS05740 (WP_147668321.1, 265 aa)
  (1) a purine D-ribonucleoside + phosphate = a purine nucleobase + alpha-D-ribose 1-phosphate. (2) a purine 2'-deoxy-D-ribonucleoside + phosphate = a purine nucleobase + 2-deoxy-alpha-D-ribose 1-phosphate
- HptA, Hypoxanthine-guanine phosphoribosyltransferase (COG0634; EC 2.4.2.8): P3F81_RS03275 (WP_147667671.1, 178 aa)
  IMP + diphosphate = hypoxanthine + 5-phospho-alpha-D-ribose 1-diphosphate
Not found in this genome: DeoD (COG0813), Apt (COG0503), Hpt1 (COG2236)
